NAD(+) biosynthesis in Melittangium boletus DSM 14713

Class: Cofactor biosynthesis. Proteins placed by automatic annotation (unreviewed entries).

Sub-pathway: iminoaspartate from L-aspartate (oxidase route)
Step 1 of 1: L-aspartate oxidase (EC 1.4.3.16). Genes: MEBOL_007994 (A0A250IRW8)
  L-aspartate + O2 = iminosuccinate + H2O2 [RHEA:25876]

Sub-pathway: nicotinate D-ribonucleotide from nicotinate
Step 1 of 1: nicotinate phosphoribosyltransferase (EC 6.3.4.21). Genes: MEBOL_000838 (A0A250I870)
  5-phospho-alpha-D-ribose 1-diphosphate + nicotinate + ATP + H2O = nicotinate beta-D-ribonucleotide + ADP + phosphate + diphosphate [RHEA:36163]

Sub-pathway: quinolinate from L-kynurenine
Step 2 of 3: kynureninase (EC 3.7.1.3). Genes: kynU (MEBOL_003943, A0A250IH42)
  L-kynurenine + H2O = anthranilate + L-alanine + H(+) [RHEA:16813]
  3-hydroxy-L-kynurenine + H2O = 3-hydroxyanthranilate + L-alanine + H(+) [RHEA:25143]

Sub-pathway: quinolinate from iminoaspartate
Step 1 of 1: quinolinate synthase (EC 2.5.1.72). Genes: nadA (MEBOL_000692, A0A250I5X8)
  iminosuccinate + dihydroxyacetone phosphate = quinolinate + phosphate + 2 H2O + H(+) [RHEA:25888]

Sub-pathway: nicotinate D-ribonucleotide from quinolinate
Step 1 of 1: nicotinate-nucleotide diphosphorylase (carboxylating) (EC 2.4.2.19). Genes: MEBOL_007909 (A0A250IT95)
  nicotinate beta-D-ribonucleotide + CO2 + diphosphate = quinolinate + 5-phospho-alpha-D-ribose 1-diphosphate + 2 H(+) [RHEA:12733]

Sub-pathway: deamido-NAD(+) from nicotinate D-ribonucleotide
Step 1 of 1: nicotinate-nucleotide adenylyltransferase (EC 2.7.7.18). Genes: nadD (MEBOL_006246, A0A250INL6)
  nicotinate beta-D-ribonucleotide + ATP + H(+) = deamido-NAD(+) + diphosphate [RHEA:22860]

Sub-pathway: NAD(+) from deamido-NAD(+) (L-Gln route)
Step 1 of 1: NAD(+) synthase (glutamine-hydrolyzing) (EC 6.3.5.1). Genes: nadE (MEBOL_002582, A0A250ID27)
  deamido-NAD(+) + L-glutamine + ATP + H2O = L-glutamate + AMP + diphosphate + NAD(+) + H(+) [RHEA:24384]

Sub-pathway: NAD(+) from deamido-NAD(+) (ammonia route)
Step 1 of 1: NAD(+) synthase (EC 6.3.1.5). Genes: nadE (MEBOL_006513, A0A250IMQ9)
  deamido-NAD(+) + NH4(+) + ATP = AMP + diphosphate + NAD(+) + H(+) [RHEA:21188]

Not placed at a step:
Other members. Genes: MEBOL_001243 (A0A250I9B5)
